Organism: Methanocaldococcus bathoardescens. Proteins placed by automatic annotation (unreviewed entries).

Sub-pathway: CoA from (R)-pantothenate
Step 3 of 5: phosphopantothenoylcysteine decarboxylase (EC 4.1.1.36); phosphopantothenate--cysteine ligase (CTP) (EC 6.3.2.5). Genes: coaBC (JH146_0995, A0A076LHB0)
  N-[(R)-4-phosphopantothenoyl]-L-cysteine + H(+) = (R)-4'-phosphopantetheine + CO2 [RHEA:16793]
  (R)-4'-phosphopantothenate + L-cysteine + CTP = N-[(R)-4-phosphopantothenoyl]-L-cysteine + CMP + diphosphate + H(+) [RHEA:19397]
Step 4 of 5: pantetheine-phosphate adenylyltransferase (EC 2.7.7.3). Genes: coaD (JH146_0912, A0A076LFW0)
  (R)-4'-phosphopantetheine + ATP + H(+) = 3'-dephospho-CoA + diphosphate [RHEA:19801]

Not placed at a step:
Member: aspartate 1-decarboxylase (EC 4.1.1.11); tyrosine decarboxylase (EC 4.1.1.25). Genes: mfnA (JH146_0437, A0A076LEP8)
  L-aspartate + H(+) = beta-alanine + CO2 [RHEA:19497]
  L-tyrosine + H(+) = tyramine + CO2 [RHEA:14345]
Member: 4-phosphopantoate--beta-alanine ligase (EC 6.3.2.36). Genes: JH146_1594 (A0A076LDY6)
  (R)-4-phosphopantoate + beta-alanine + ATP = (R)-4'-phosphopantothenate + AMP + diphosphate + H(+) [RHEA:27930]
Member: pantoate kinase (EC 2.7.1.169). Genes: JH146_1256 (A0A076LHZ1)
  (R)-pantoate + ATP = (R)-4-phosphopantoate + ADP + H(+) [RHEA:28246]
Member: GTP-dependent dephospho-CoA kinase (EC 2.7.1.237). Genes: JH146_1441 (A0A076LIH2)
  3'-dephospho-CoA + GTP = GDP + CoA + H(+) [RHEA:61156]

Pathway: coenzyme A biosynthesis (cofactor biosynthesis) in Methanocaldococcus bathoardescens.
